# Glyoxylate and dicarboxylate metabolism - Mycolicibacterium fallax
KEGG pathway mfx00630
Organism: Mycolicibacterium fallax (Prokaryotes > Bacteria > Actinomycetota > Mycolicibacterium)
Derived from the reference map by orthology, which does not show that the pathway is active here.
Class: Metabolism > Carbohydrate metabolism

Glyoxylate cycle (module M00012, complete in this genome):
1. Acetyl-CoA + Oxaloacetate <=> Citrate. Citrate + CoA <=> Acetyl-CoA + H2O + Oxaloacetate (R00351, EC 2.3.3.1, 2.3.3.5). Catalysed by citrate synthase: gltA (MFAL_36080); 2-methylcitrate synthase: gltA1 (MFAL_03270).
2. Citrate <=> cis-Aconitate. Citrate <=> cis-Aconitate + H2O (R01325, EC 4.2.1.3). Catalysed by aconitate hydratase A / 2-methylisocitrate dehydratase: MFAL_16860.
3. cis-Aconitate <=> Isocitrate. Isocitrate <=> cis-Aconitate + H2O (R01900, EC 4.2.1.3). Catalysed by aconitate hydratase A / 2-methylisocitrate dehydratase: MFAL_16860.
4. Isocitrate => Glyoxylate. Isocitrate <=> Succinate + Glyoxylate (R00479, EC 4.1.3.1). Catalysed by isocitrate/methylisocitrate lyase: aceA (MFAL_22650).
5. Acetyl-CoA + Glyoxylate <=> (S)-Malate. (S)-Malate + CoA <=> Acetyl-CoA + H2O + Glyoxylate (R00472, EC 2.3.3.9). Catalysed by malate synthase: glcB (MFAL_08300).
6. (S)-Malate <=> Oxaloacetate. (S)-Malate + NAD+ <=> Oxaloacetate + NADH + H+ (R00342, EC 1.1.1.37). Catalysed by malate dehydrogenase: mdh (MFAL_19380).

Propanoyl-CoA metabolism, propanoyl-CoA => succinyl-CoA (module M00741, complete in this genome):
1. Propanoyl-CoA => (S)-Methylmalonyl-CoA. ATP + Propanoyl-CoA + HCO3- <=> ADP + Orthophosphate + (S)-Methylmalonyl-CoA (R01859, EC 6.4.1.3). Catalysed by acetyl-CoA/propionyl-CoA/long-chain acyl-CoA carboxylase, biotin carboxylase, biotin carboxyl carrier protein: MFAL_19360; acetyl-CoA/propionyl-CoA carboxylase carboxyl transferase subunit: accD6 (MFAL_13650); propionyl-CoA/long-chain acyl-CoA carboxylase carboxyl transferase subunit: MFAL_19310; acyl-CoA carboxylase epsilon subunit: MFAL_19320.
2. (S)-Methylmalonyl-CoA => (R)-Methylmalonyl-CoA. (R)-Methylmalonyl-CoA <=> (S)-Methylmalonyl-CoA (R02765, EC 5.1.99.1). Catalysed by methylmalonyl-CoA/ethylmalonyl-CoA epimerase: mce (MFAL_00420).
3. (R)-Methylmalonyl-CoA <=> Succinyl-CoA (R00833, EC 5.4.99.2). Catalysed by methylmalonyl-CoA mutase: mutA (MFAL_06640), MFAL_06650.

Further reactions:
* Acetyl-CoA => Acetoacetyl-CoA. 2 Acetyl-CoA <=> CoA + Acetoacetyl-CoA (R00238, EC 2.3.1.9). Catalysed by acetyl-CoA C-acetyltransferase: MFAL_00430, MFAL_08480, fadA2 (MFAL_24550), MFAL_24710, MFAL_30300, MFAL_33710, MFAL_34580, MFAL_35830, MFAL_36520, MFAL_37590.
* (2S)-Ethylmalonyl-CoA <=> (2R)-Ethylmalonyl-CoA (R09979, EC 5.1.99.1). Catalysed by methylmalonyl-CoA/ethylmalonyl-CoA epimerase: mce.
* 2-Phosphoglycolate => Glycolate. 2-Phosphoglycolate + H2O <=> Glycolate + Orthophosphate (R01334, EC 3.1.3.18). Catalysed by phosphoglycolate phosphatase: MFAL_13170.
* Glycolate + Oxygen <=> Glyoxylate + Hydrogen peroxide (R00475, EC 1.1.3.15). Catalysed by glycolate dehydrogenase FAD-linked subunit: MFAL_39300.
* Hydrogen peroxide => Oxygen. 2 Hydrogen peroxide <=> Oxygen + 2 H2O (R00009, EC 1.11.1.6). Catalysed by catalase: MFAL_15380.
* Glycine => L-Serine. 5,10-Methylenetetrahydrofolate + Glycine + H2O <=> Tetrahydrofolate + L-Serine (R00945, EC 2.1.2.1). Catalysed by glycine hydroxymethyltransferase: glyA (MFAL_37810).
* Glycine => Ammonia. Glycine + Tetrahydrofolate + NAD+ <=> 5,10-Methylenetetrahydrofolate + Ammonia + CO2 + NADH + H+ (R01221, EC 1.4.1.27). Catalysed by glycine cleavage system P protein (glycine dehydrogenase): gcvP (MFAL_10800); dihydrolipoyl dehydrogenase: lpdA_1 (MFAL_22700), lpdA_2 (MFAL_31720); glycine cleavage system T protein (aminomethyltransferase): gcvT (MFAL_12880); glycine cleavage system H protein: gcvH (MFAL_10850).
* 2-Oxoglutarate + Glyoxylate => 2-Hydroxy-3-oxoadipate. 2-Hydroxy-3-oxoadipate + CO2 <=> 2-Oxoglutarate + Glyoxylate (R00474, EC 2.2.1.5). Catalysed by multifunctional 2-oxoglutarate metabolism enzyme: kgd (MFAL_39190).
* Glycolate => Glyoxylate. Glycolate + Acceptor <=> Glyoxylate + Reduced acceptor (R00476, EC 1.1.99.14). Catalysed by glycolate dehydrogenase FAD-linked subunit: MFAL_39300.
* L-Glutamate => L-Glutamine. ATP + L-Glutamate + Ammonia <=> ADP + Orthophosphate + L-Glutamine (R00253, EC 6.3.1.2). Catalysed by glutamine synthetase: glnA_1 (MFAL_12970), glnA_2 (MFAL_13040).
* D-Glycerate => 2-Phospho-D-glycerate. D-Glycerate + ATP <=> 2-Phospho-D-glycerate + ADP (R08572, EC 2.7.1.165). Catalysed by glycerate 2-kinase: MFAL_12810.
* Acetate => Acetyl-CoA. ATP + Acetate + CoA <=> AMP + Diphosphate + Acetyl-CoA (R00235, EC 6.2.1.1). Catalysed by acetyl-CoA synthetase: MFAL_31440.
* N-Formylderivatives => Formate. 10-Formyltetrahydrofolate + H2O <=> Formate + Tetrahydrofolate (R00944, EC 3.5.1.10). Catalysed by formyltetrahydrofolate deformylase: purU (MFAL_16440).

Other genes on the map:
* acnA (MFAL_06490): aconitate hydratase

Modules complete in this genome:
* Glyoxylate cycle (M00012)
* Propanoyl-CoA metabolism, propanoyl-CoA => succinyl-CoA (M00741)
* Glycine cleavage system (M00621)
